Acarbose and validamycin biosynthesis - Afipia carboxidovorans OM4
KEGG pathway oco00525
Organism: Afipia carboxidovorans OM4 (Prokaryotes > Bacteria > Alphaproteobacteria > Afipia)
Projected from a reference pathway through KEGG orthologs, so not all of it need apply to this organism.
Class: Metabolism > Biosynthesis of other secondary metabolites

Reactions:
- D-Glucose 1-phosphate => dTDP-glucose. dTTP + D-Glucose 1-phosphate <=> Diphosphate + dTDP-glucose (R02328, EC 2.7.7.24). Catalysed by glucose-1-phosphate thymidylyltransferase: rfbA (OCA4_c33400).
- dTDP-glucose => dTDP-4-oxo-6-deoxy-D-glucose. dTDP-glucose <=> dTDP-4-oxo-6-deoxy-D-glucose + H2O (R06513, EC 4.2.1.46). Catalysed by dTDP-glucose 4,6-dehydratase: rfbB (OCA4_c33380).
